One subsystem of Hypericibacter-adhaerens (paromita98/RECONSTRUCTION-OF-GENOME-SCALE-METABOLIC-MODEL), a genome-scale metabolic model of Hypericibacter adhaerens: 57 reactions and 16 genes.

reaction | equation | compartment | EC | gene rule | PMID
Dodecanoyl-[acyl-carrier protein]:malonyl-CoA C-acyltransferase(decarboxylating, oxoacyl- and enoyl-reducing) | H+ + NADH + (2E)-Dodecenoyl-[acp] => NAD + Dodecanoyl-ACP | cytosol | 2.3.1.86 | NZ_CP042582_1_1697096_1695576 or NZ_CP042582_1_1995473_1993839 or NZ_CP042582_1_2421667_2423262 or NZ_CP042582_1_289610_288066 or NZ_CP042582_1_3287269_3285674 or NZ_CP042582_1_4193535_4194311 or NZ_CP042582_1_4995552_4996958 or NZ_CP042582_1_5306979_5308640 or NZ_CP042582_1_5761636_5760167 or NZ_CP042582_1_972884_972138 | -
dodecanoyl-[acyl-carrier-protein]:malonyl-[acyl-carrier-protein] C-acyltransferase (decarboxylating) | H+ + Dodecanoyl-ACP + Malonyl-acyl-carrierprotein- => CO2 + 3-oxotetradecanoyl-acp + ACP | cytosol | 2.3.1.179, 2.3.1.41 | NZ_CP042582_1_1431683_1432903 or NZ_CP042582_1_1697096_1695576 or NZ_CP042582_1_1912741_1911539 or NZ_CP042582_1_1995473_1993839 or NZ_CP042582_1_2421667_2423262 or NZ_CP042582_1_289610_288066 or NZ_CP042582_1_3019365_3018400 or NZ_CP042582_1_3287269_3285674 or NZ_CP042582_1_3325721_3324504 or NZ_CP042582_1_3498466_3497210 or NZ_CP042582_1_4995552_4996958 or NZ_CP042582_1_5306979_5308640 or NZ_CP042582_1_5761636_5760167 | -
(3R)-3-Hydroxytetradecanoyl-[acyl-carrier-protein]:NADP+ oxidoreductase | NADP + HMA <=> H+ + NADPH + 3-oxotetradecanoyl-acp | cytosol | 2.3.1.86 | NZ_CP042582_1_1697096_1695576 or NZ_CP042582_1_1995473_1993839 or NZ_CP042582_1_2421667_2423262 or NZ_CP042582_1_289610_288066 or NZ_CP042582_1_3287269_3285674 or NZ_CP042582_1_3499693_3498959 or NZ_CP042582_1_4995552_4996958 or NZ_CP042582_1_5306979_5308640 or NZ_CP042582_1_5761636_5760167 | -
(3R)-3-Hydroxybutanoyl-[acyl-carrier-protein] hydro-lyase | (R)-3-Hydroxybutanoyl-[acyl-carrier protein] => H2O + But-2-enoyl-[acyl-carrier protein] | cytosol | 4.2.1.59, 4.2.1.58, 4.2.1.60, 4.2.1.61 | - | -
Butyryl-[acyl-carrier protein]:malonyl-CoA C-acyltransferase(decarboxylating, oxoacyl- and enoyl-reducing) | H+ + NADH + But-2-enoyl-[acyl-carrier protein] => NAD + Butyryl-ACP | cytosol | 2.3.1.86 | NZ_CP042582_1_1697096_1695576 or NZ_CP042582_1_1995473_1993839 or NZ_CP042582_1_2421667_2423262 or NZ_CP042582_1_289610_288066 or NZ_CP042582_1_3287269_3285674 or NZ_CP042582_1_4193535_4194311 or NZ_CP042582_1_4995552_4996958 or NZ_CP042582_1_5306979_5308640 or NZ_CP042582_1_5761636_5760167 or NZ_CP042582_1_972884_972138 | -
butyryl-[acyl-carrier protein]:malonyl-[acyl-carrier-protein] C-acyltransferase (decarboxylating) | H+ + Butyryl-ACP + Malonyl-acyl-carrierprotein- => CO2 + 3-Oxohexanoyl-[acp] + ACP | cytosol | 2.3.1.179, 2.3.1.41 | NZ_CP042582_1_1431683_1432903 or NZ_CP042582_1_1697096_1695576 or NZ_CP042582_1_1912741_1911539 or NZ_CP042582_1_1995473_1993839 or NZ_CP042582_1_2421667_2423262 or NZ_CP042582_1_289610_288066 or NZ_CP042582_1_3019365_3018400 or NZ_CP042582_1_3287269_3285674 or NZ_CP042582_1_3325721_3324504 or NZ_CP042582_1_3498466_3497210 or NZ_CP042582_1_4995552_4996958 or NZ_CP042582_1_5306979_5308640 or NZ_CP042582_1_5761636_5760167 | -
(3R)-3-Hydroxyhexanoyl-[acyl-carrier-protein]:NADP+ oxidoreductase | NADP + D-3-Hydroxyhexanoyl-[acp] <=> H+ + NADPH + 3-Oxohexanoyl-[acp] | cytosol | 2.3.1.86 | NZ_CP042582_1_1697096_1695576 or NZ_CP042582_1_1995473_1993839 or NZ_CP042582_1_2421667_2423262 or NZ_CP042582_1_289610_288066 or NZ_CP042582_1_3287269_3285674 or NZ_CP042582_1_3499693_3498959 or NZ_CP042582_1_4995552_4996958 or NZ_CP042582_1_5306979_5308640 or NZ_CP042582_1_5761636_5760167 | -
3-hydroxyacyl-[acyl-carrier-protein] dehydratase (n-C4:0) | (R)-3-Hydroxyacyl-[acyl-carrier protein] <=> H2O + But-2-enoyl-[acyl-carrier protein] | cytosol | 4.2.1.59, 4.2.1.58, 4.2.1.60, 4.2.1.61 | - | -
(3R)-3-Hydroxybutanoyl-[acyl-carrier-protein] hydro-lyase | D-3-Hydroxyhexanoyl-[acp] <=> H2O + (2E)-Hexenoyl-[acp] | cytosol | 2.3.1.86 | NZ_CP042582_1_1697096_1695576 or NZ_CP042582_1_1995473_1993839 or NZ_CP042582_1_2421667_2423262 or NZ_CP042582_1_289610_288066 or NZ_CP042582_1_3287269_3285674 or NZ_CP042582_1_4995552_4996958 or NZ_CP042582_1_5306979_5308640 or NZ_CP042582_1_5761636_5760167 | -
Hexanoyl-[acyl-carrier protein]:malonyl-CoA C-acyltransferase(decarboxylating, oxoacyl- and enoyl-reducing) | H+ + NADH + (2E)-Hexenoyl-[acp] => NAD + Hexanoyl-ACP | cytosol | 2.3.1.86 | NZ_CP042582_1_1697096_1695576 or NZ_CP042582_1_1995473_1993839 or NZ_CP042582_1_2421667_2423262 or NZ_CP042582_1_289610_288066 or NZ_CP042582_1_3287269_3285674 or NZ_CP042582_1_4193535_4194311 or NZ_CP042582_1_4995552_4996958 or NZ_CP042582_1_5306979_5308640 or NZ_CP042582_1_5761636_5760167 or NZ_CP042582_1_972884_972138 | -
hexanoyl-[acyl-carrier protein]:malonyl-[acyl-carrier-protein] C-acyltransferase (decarboxylating) | H+ + Hexanoyl-ACP + Malonyl-acyl-carrierprotein- => CO2 + 3-oxooctanoyl-acp + ACP | cytosol | 2.3.1.179, 2.3.1.41 | NZ_CP042582_1_1431683_1432903 or NZ_CP042582_1_1697096_1695576 or NZ_CP042582_1_1912741_1911539 or NZ_CP042582_1_1995473_1993839 or NZ_CP042582_1_2421667_2423262 or NZ_CP042582_1_289610_288066 or NZ_CP042582_1_3019365_3018400 or NZ_CP042582_1_3287269_3285674 or NZ_CP042582_1_3325721_3324504 or NZ_CP042582_1_3498466_3497210 or NZ_CP042582_1_4995552_4996958 or NZ_CP042582_1_5306979_5308640 or NZ_CP042582_1_5761636_5760167 | -
(3R)-3-Hydroxyoctanoyl-[acyl-carrier-protein]:NADP+ oxidoreductase | NADP + (R)-3-Hydroxyoctanoyl-[acyl-carrier protein] <=> H+ + NADPH + 3-oxooctanoyl-acp | cytosol | 2.3.1.86 | NZ_CP042582_1_1697096_1695576 or NZ_CP042582_1_1995473_1993839 or NZ_CP042582_1_2421667_2423262 or NZ_CP042582_1_289610_288066 or NZ_CP042582_1_3287269_3285674 or NZ_CP042582_1_3499693_3498959 or NZ_CP042582_1_4995552_4996958 or NZ_CP042582_1_5306979_5308640 or NZ_CP042582_1_5761636_5760167 | -
(3R)-3-Hydroxypalmitoyl-[acyl-carrier-protein] hydro-lyase | R-3-hydroxypalmitoyl-acyl-carrierprotein- <=> H2O + (2E)-Hexadecenoyl-[acp] | cytosol | 2.3.1.86 | NZ_CP042582_1_1697096_1695576 or NZ_CP042582_1_1995473_1993839 or NZ_CP042582_1_2421667_2423262 or NZ_CP042582_1_289610_288066 or NZ_CP042582_1_3287269_3285674 or NZ_CP042582_1_4995552_4996958 or NZ_CP042582_1_5306979_5308640 or NZ_CP042582_1_5761636_5760167 | -
Hexadecanoyl-[acyl-carrier protein]:malonyl-CoA C-acyltransferase(decarboxylating, oxoacyl- and enoyl-reducing) | H+ + NADH + (2E)-Hexadecenoyl-[acp] => NAD + hexadecanoyl-acp | cytosol | 2.3.1.86 | NZ_CP042582_1_1697096_1695576 or NZ_CP042582_1_1995473_1993839 or NZ_CP042582_1_2421667_2423262 or NZ_CP042582_1_289610_288066 or NZ_CP042582_1_3287269_3285674 or NZ_CP042582_1_4193535_4194311 or NZ_CP042582_1_4995552_4996958 or NZ_CP042582_1_5306979_5308640 or NZ_CP042582_1_5761636_5760167 or NZ_CP042582_1_972884_972138 | -
trans hexadecenoyl-[acp] reductase | H+ + NADH + (2E)-Hexadecenoyl-[acp] => NAD + Palmitoyl-ACP | cytosol | 1.3.1.9 | NZ_CP042582_1_4193535_4194311 or NZ_CP042582_1_972884_972138 | -
3-oxoacyl-[acyl-carrier-protein] synthase (n-C18:0) | H+ + Malonyl-acyl-carrierprotein- + Palmitoyl-ACP => CO2 + ACP + 3-Oxooctadecanoyl-[acyl-carrier protein] | cytosol | 2.3.1.179, 2.3.1.41 | NZ_CP042582_1_1431683_1432903 or NZ_CP042582_1_1912741_1911539 or NZ_CP042582_1_3325721_3324504 or NZ_CP042582_1_3498466_3497210 | -
3-oxoacyl-[acyl-carrier-protein] reductase (n-C18:0) | H+ + NADPH + 3-Oxooctadecanoyl-[acyl-carrier protein] <=> NADP + R-3-Hydroxyoctadecanoyl-acyl-carrierprotein- | cytosol | 1.1.1.100 | NZ_CP042582_1_3499693_3498959 | -
3-hydroxyacyl-[acyl-carrier-protein] dehydratase (n-C18:0) | R-3-Hydroxyoctadecanoyl-acyl-carrierprotein- => H2O + trans-octadec-2-enoyl-[acyl-carrier protein] | cytosol | 4.2.1.59, 4.2.1.58, 4.2.1.60, 4.2.1.61 | - | -
(3R)-3-Hydroxybutanoyl-[acyl-carrier-protein] hydro-lyase | (R)-3-Hydroxyoctanoyl-[acyl-carrier protein] => H2O + (2E)-Octenoyl-[acp] | cytosol | 2.3.1.86 | NZ_CP042582_1_1697096_1695576 or NZ_CP042582_1_1995473_1993839 or NZ_CP042582_1_2421667_2423262 or NZ_CP042582_1_289610_288066 or NZ_CP042582_1_3287269_3285674 or NZ_CP042582_1_4995552_4996958 or NZ_CP042582_1_5306979_5308640 or NZ_CP042582_1_5761636_5760167 | -
Octanoyl-[acyl-carrier protein]:malonyl-CoA C-acyltransferase(decarboxylating, oxoacyl- and enoyl-reducing) | H+ + NADH + (2E)-Octenoyl-[acp] => NAD + Octanoyl-ACP | cytosol | 2.3.1.86 | NZ_CP042582_1_1697096_1695576 or NZ_CP042582_1_1995473_1993839 or NZ_CP042582_1_2421667_2423262 or NZ_CP042582_1_289610_288066 or NZ_CP042582_1_3287269_3285674 or NZ_CP042582_1_4193535_4194311 or NZ_CP042582_1_4995552_4996958 or NZ_CP042582_1_5306979_5308640 or NZ_CP042582_1_5761636_5760167 or NZ_CP042582_1_972884_972138 | -
Octanoyl-[acyl-carrier protein]:malonyl-[acyl-carrier-protein] C-acyltransferase (decarboxylating) | H+ + Octanoyl-ACP + Malonyl-acyl-carrierprotein- => CO2 + 3-oxodecanoyl-acp + ACP | cytosol | 2.3.1.179, 2.3.1.41 | NZ_CP042582_1_1431683_1432903 or NZ_CP042582_1_1697096_1695576 or NZ_CP042582_1_1912741_1911539 or NZ_CP042582_1_1995473_1993839 or NZ_CP042582_1_2421667_2423262 or NZ_CP042582_1_289610_288066 or NZ_CP042582_1_3019365_3018400 or NZ_CP042582_1_3287269_3285674 or NZ_CP042582_1_3325721_3324504 or NZ_CP042582_1_3498466_3497210 or NZ_CP042582_1_4995552_4996958 or NZ_CP042582_1_5306979_5308640 or NZ_CP042582_1_5761636_5760167 | -
(3R)-3-Hydroxydecanoyl-[acyl-carrier-protein]:NADP+ oxidoreductase | H+ + NADPH + 3-oxodecanoyl-acp => NADP + (R)-3-Hydroxydecanoyl-[acyl-carrier protein] | cytosol | 2.3.1.86 | NZ_CP042582_1_1697096_1695576 or NZ_CP042582_1_1995473_1993839 or NZ_CP042582_1_2421667_2423262 or NZ_CP042582_1_289610_288066 or NZ_CP042582_1_3287269_3285674 or NZ_CP042582_1_3499693_3498959 or NZ_CP042582_1_4995552_4996958 or NZ_CP042582_1_5306979_5308640 or NZ_CP042582_1_5761636_5760167 | -
(3R)-3-Hydroxybutanoyl-[acyl-carrier-protein] hydro-lyase | (R)-3-Hydroxydecanoyl-[acyl-carrier protein] <=> H2O + (2E)-Decenoyl-[acp] | cytosol | 2.3.1.86 | NZ_CP042582_1_1697096_1695576 or NZ_CP042582_1_1995473_1993839 or NZ_CP042582_1_2421667_2423262 or NZ_CP042582_1_289610_288066 or NZ_CP042582_1_3287269_3285674 or NZ_CP042582_1_4995552_4996958 or NZ_CP042582_1_5306979_5308640 or NZ_CP042582_1_5761636_5760167 | -
Decanoyl-[acyl-carrier protein]:malonyl-CoA C-acyltransferase(decarboxylating, oxoacyl- and enoyl-reducing) | H+ + NADH + (2E)-Decenoyl-[acp] => NAD + Decanoyl-ACP | cytosol | 2.3.1.86 | NZ_CP042582_1_1697096_1695576 or NZ_CP042582_1_1995473_1993839 or NZ_CP042582_1_2421667_2423262 or NZ_CP042582_1_289610_288066 or NZ_CP042582_1_3287269_3285674 or NZ_CP042582_1_4193535_4194311 or NZ_CP042582_1_4995552_4996958 or NZ_CP042582_1_5306979_5308640 or NZ_CP042582_1_5761636_5760167 or NZ_CP042582_1_972884_972138 | -
Decanoyl-[acyl-carrier protein]:malonyl-[acyl-carrier-protein] C-acyltransferase (decarboxylating) | H+ + Decanoyl-ACP + Malonyl-acyl-carrierprotein- => CO2 + 3-oxododecanoyl-acp + ACP | cytosol | 2.3.1.179, 2.3.1.41 | NZ_CP042582_1_1431683_1432903 or NZ_CP042582_1_1697096_1695576 or NZ_CP042582_1_1912741_1911539 or NZ_CP042582_1_1995473_1993839 or NZ_CP042582_1_2421667_2423262 or NZ_CP042582_1_289610_288066 or NZ_CP042582_1_3019365_3018400 or NZ_CP042582_1_3287269_3285674 or NZ_CP042582_1_3325721_3324504 or NZ_CP042582_1_3498466_3497210 or NZ_CP042582_1_4995552_4996958 or NZ_CP042582_1_5306979_5308640 or NZ_CP042582_1_5761636_5760167 | -
(3R)-3-Hydroxydodecanoyl-[acyl-carrier-protein]:NADP+ oxidoreductase | NADP + D-3-Hydroxydodecanoyl-[acp] <=> H+ + NADPH + 3-oxododecanoyl-acp | cytosol | 2.3.1.86 | NZ_CP042582_1_1697096_1695576 or NZ_CP042582_1_1995473_1993839 or NZ_CP042582_1_2421667_2423262 or NZ_CP042582_1_289610_288066 or NZ_CP042582_1_3287269_3285674 or NZ_CP042582_1_3499693_3498959 or NZ_CP042582_1_4995552_4996958 or NZ_CP042582_1_5306979_5308640 or NZ_CP042582_1_5761636_5760167 | -
(3R)-3-Hydroxypalmitoyl-[acyl-carrier-protein] hydro-lyase | HMA <=> H2O + (2E)-Tetradecenoyl-[acp] | cytosol | 2.3.1.86 | NZ_CP042582_1_1697096_1695576 or NZ_CP042582_1_1995473_1993839 or NZ_CP042582_1_2421667_2423262 or NZ_CP042582_1_289610_288066 or NZ_CP042582_1_3287269_3285674 or NZ_CP042582_1_4995552_4996958 or NZ_CP042582_1_5306979_5308640 or NZ_CP042582_1_5761636_5760167 | -
Tetradecanoyl-[acyl-carrier protein]:malonyl-CoA C-acyltransferase(decarboxylating, oxoacyl- and enoyl-reducing) | H+ + NADH + (2E)-Tetradecenoyl-[acp] => NAD + Myristoyl-ACP | cytosol | 2.3.1.86 | NZ_CP042582_1_1697096_1695576 or NZ_CP042582_1_1995473_1993839 or NZ_CP042582_1_2421667_2423262 or NZ_CP042582_1_289610_288066 or NZ_CP042582_1_3287269_3285674 or NZ_CP042582_1_4193535_4194311 or NZ_CP042582_1_4995552_4996958 or NZ_CP042582_1_5306979_5308640 or NZ_CP042582_1_5761636_5760167 or NZ_CP042582_1_972884_972138 | -
Tetradecanoyl-[acyl-carrier protein]:malonyl-[acyl-carrier-protein] C-acyltransferase (decarboxylating) | H+ + Myristoyl-ACP + Malonyl-acyl-carrierprotein- => CO2 + 3-oxohexadecanoyl-acp + ACP | cytosol | 2.3.1.179, 2.3.1.41 | NZ_CP042582_1_1431683_1432903 or NZ_CP042582_1_1697096_1695576 or NZ_CP042582_1_1912741_1911539 or NZ_CP042582_1_1995473_1993839 or NZ_CP042582_1_2421667_2423262 or NZ_CP042582_1_289610_288066 or NZ_CP042582_1_3019365_3018400 or NZ_CP042582_1_3287269_3285674 or NZ_CP042582_1_3325721_3324504 or NZ_CP042582_1_3498466_3497210 or NZ_CP042582_1_4995552_4996958 or NZ_CP042582_1_5306979_5308640 or NZ_CP042582_1_5761636_5760167 | -
(3R)-3-Hydroxypalmitoyl-[acyl-carrier-protein]:NADP+ oxidoreductase | NADP + R-3-hydroxypalmitoyl-acyl-carrierprotein- <=> H+ + NADPH + 3-oxohexadecanoyl-acp | cytosol | 2.3.1.86 | NZ_CP042582_1_1697096_1695576 or NZ_CP042582_1_1995473_1993839 or NZ_CP042582_1_2421667_2423262 or NZ_CP042582_1_289610_288066 or NZ_CP042582_1_3287269_3285674 or NZ_CP042582_1_3499693_3498959 or NZ_CP042582_1_4995552_4996958 or NZ_CP042582_1_5306979_5308640 or NZ_CP042582_1_5761636_5760167 | -
(3R)-3-Hydroxybutanoyl-[acyl-carrier protein]:NADP+ oxidoreductase | NADP + (R)-3-Hydroxybutanoyl-[acyl-carrier protein] <=> H+ + NADPH + Acetoacetyl-ACP | cytosol | 2.3.1.86 | NZ_CP042582_1_1697096_1695576 or NZ_CP042582_1_1995473_1993839 or NZ_CP042582_1_2421667_2423262 or NZ_CP042582_1_289610_288066 or NZ_CP042582_1_3287269_3285674 or NZ_CP042582_1_3499693_3498959 or NZ_CP042582_1_4995552_4996958 or NZ_CP042582_1_5306979_5308640 or NZ_CP042582_1_5761636_5760167 | -
acyl-[acyl-carrier-protein]:NAD+ oxidoreductase | H+ + NADH + trans-2,3-Dehydroacyl-[acyl-carrier protein] => NAD + Acyl-[acyl-carrier protein] | cytosol | 1.3.1.9 | NZ_CP042582_1_4193535_4194311 or NZ_CP042582_1_972884_972138 | -
(3R)-3-Hydroxypalmitoyl-[acyl-carrier protein] hydro-lyase | R-3-hydroxypalmitoyl-acyl-carrierprotein- <=> H2O + 2-Hexadecenoyl-[acyl-carrier protein] | cytosol | 4.2.1.59, 4.2.1.58, 4.2.1.60, 4.2.1.61 | - | -
rxn07579 | H+ + NADH + (2E)-Octadecenoyl-[acp] => NAD + Stearoyl-[acyl-carrier protein] | cytosol | 1.3.1.9 | NZ_CP042582_1_4193535_4194311 or NZ_CP042582_1_972884_972138 | -
3-oxoacyl-[acyl-carrier-protein] synthase (n-C12:1) | H+ + Malonyl-acyl-carrierprotein- + cis-dec-3-enoyl-[acyl-carrier protein] => CO2 + ACP + 3-oxo-cis-dodec-5-enoyl-[acyl-carrier protein] | cytosol | 2.3.1.179, 2.3.1.41 | NZ_CP042582_1_1431683_1432903 or NZ_CP042582_1_1912741_1911539 or NZ_CP042582_1_3325721_3324504 or NZ_CP042582_1_3498466_3497210 | -
3-oxoacyl-[acyl-carrier-protein] reductase (n-C12:1) | H+ + NADPH + 3-oxo-cis-dodec-5-enoyl-[acyl-carrier protein] <=> NADP + (R)-3-hydroxy-cis-dodec-5-enoyl-[acyl-carrier protein] | cytosol | 1.1.1.100 | NZ_CP042582_1_3499693_3498959 | -
3-hydroxyacyl-[acyl-carrier-protein] dehydratase (n-C12:1) | (R)-3-hydroxy-cis-dodec-5-enoyl-[acyl-carrier protein] => H2O + trans-3-cis-5-dodecenoyl-[acyl-carrier protein] | cytosol | 4.2.1.59, 4.2.1.58, 4.2.1.60, 4.2.1.61 | - | -
enoyl-[acyl-carrier-protein] reductase (NADH) (n-C12:1) | H+ + NADH + trans-3-cis-5-dodecenoyl-[acyl-carrier protein] <=> NAD + cis-dodec-5-enoyl-[acyl-carrier protein] | cytosol | 1.3.1.9 | NZ_CP042582_1_4193535_4194311 or NZ_CP042582_1_972884_972138 | -
3-oxoacyl-[acyl-carrier-protein] synthase (n-C14:1) | H+ + Malonyl-acyl-carrierprotein- + cis-dodec-5-enoyl-[acyl-carrier protein] => CO2 + ACP + 3-oxo-cis-myristol-7-eoyl-[acyl-carrier protein] | cytosol | 2.3.1.179, 2.3.1.41 | NZ_CP042582_1_1431683_1432903 or NZ_CP042582_1_1912741_1911539 or NZ_CP042582_1_3325721_3324504 or NZ_CP042582_1_3498466_3497210 | -
3-oxoacyl-[acyl-carrier-protein] reductase (n-C14:1) | H+ + NADPH + 3-oxo-cis-myristol-7-eoyl-[acyl-carrier protein] <=> NADP + (R)-3-hydroxy-cis-myristol-7-eoyl-[acyl-carrier protein] | cytosol | 1.1.1.100 | NZ_CP042582_1_3499693_3498959 | -
3-hydroxyacyl-[acyl-carrier-protein] dehydratase (n-C14:1) | (R)-3-hydroxy-cis-myristol-7-eoyl-[acyl-carrier protein] => H2O + trans-3-cis-7-myristoleoyl-[acyl-carrier protein] | cytosol | 4.2.1.59, 4.2.1.58, 4.2.1.60, 4.2.1.61 | - | -
enoyl-[acyl-carrier-protein] reductase (NADH) (n-C14:1) | H+ + NADH + trans-3-cis-7-myristoleoyl-[acyl-carrier protein] <=> NAD + Tetradecenoyl-ACP | cytosol | 1.3.1.9 | NZ_CP042582_1_4193535_4194311 or NZ_CP042582_1_972884_972138 | -
3-oxoacyl-[acyl-carrier-protein] synthase (n-C16:1) | H+ + Malonyl-acyl-carrierprotein- + Tetradecenoyl-ACP => CO2 + ACP + 3-oxo-cis-palm-9-eoyl-[acyl-carrier protein] | cytosol | 2.3.1.179, 2.3.1.41 | NZ_CP042582_1_1431683_1432903 or NZ_CP042582_1_1912741_1911539 or NZ_CP042582_1_3325721_3324504 or NZ_CP042582_1_3498466_3497210 | -
3-oxoacyl-[acyl-carrier-protein] reductase (n-C16:1) | H+ + NADPH + 3-oxo-cis-palm-9-eoyl-[acyl-carrier protein] <=> NADP + (R)-3-hydroxy-cis-palm-9-eoyl-[acyl-carrier protein] | cytosol | 1.1.1.100 | NZ_CP042582_1_3499693_3498959 | -
3-hydroxyacyl-[acyl-carrier-protein] dehydratase (n-C16:1) | (R)-3-hydroxy-cis-palm-9-eoyl-[acyl-carrier protein] => H2O + trans-3-cis-9-palmitoleoyl-[acyl-carrier protein] | cytosol | 4.2.1.59, 4.2.1.58, 4.2.1.60, 4.2.1.61 | - | -
enoyl-[acyl-carrier-protein] reductase (NADH) (n-C16:1) | H+ + NADH + trans-3-cis-9-palmitoleoyl-[acyl-carrier protein] <=> NAD + Hexadecenoyl-ACP | cytosol | 1.3.1.9 | NZ_CP042582_1_4193535_4194311 or NZ_CP042582_1_972884_972138 | -
3-oxoacyl-[acyl-carrier-protein] synthase (n-C18:1) | H+ + Malonyl-acyl-carrierprotein- + Hexadecenoyl-ACP => CO2 + ACP + 3-oxo-cis-vacc-11-enoyl-[acyl-carrier protein] | cytosol | 2.3.1.179, 2.3.1.41 | NZ_CP042582_1_1431683_1432903 or NZ_CP042582_1_1912741_1911539 or NZ_CP042582_1_3325721_3324504 or NZ_CP042582_1_3498466_3497210 | -
3-oxoacyl-[acyl-carrier-protein] reductase (n-C18:1) | H+ + NADPH + 3-oxo-cis-vacc-11-enoyl-[acyl-carrier protein] <=> NADP + (R)-3-hydroxy-cis-vacc-11-enoyl-[acyl-carrier protein] | cytosol | 1.1.1.100 | NZ_CP042582_1_3499693_3498959 | -
3-hydroxyacyl-[acyl-carrier-protein] dehydratase (n-C18:1) | (R)-3-hydroxy-cis-vacc-11-enoyl-[acyl-carrier protein] => H2O + trans-3-cis-11-vacceoyl-[acyl-carrier protein] | cytosol | 4.2.1.59, 4.2.1.58, 4.2.1.60, 4.2.1.61 | - | -
enoyl-[acyl-carrier-protein] reductase (NADH) (n-C18:1) | H+ + NADH + trans-3-cis-11-vacceoyl-[acyl-carrier protein] <=> NAD + Octadecenoyl-ACP | cytosol | 1.3.1.9 | NZ_CP042582_1_4193535_4194311 or NZ_CP042582_1_972884_972138 | -
b-ketoacyl synthetase (Iso-C14:0) | 12 H+ + 8 NADPH + 4 Malonyl-acyl-carrierprotein- + Iso-C6:0 ACP => 4 H2O + 4 CO2 + 8 NADP + 4 ACP + Iso-C14:0 ACP | cytosol | 2.3.1.179, 2.3.1.41 | NZ_CP042582_1_1431683_1432903 or NZ_CP042582_1_1912741_1911539 or NZ_CP042582_1_3325721_3324504 or NZ_CP042582_1_3498466_3497210 | -
b-ketoacyl synthetase (Iso-C15:0) | 12 H+ + 8 NADPH + 4 Malonyl-acyl-carrierprotein- + Iso-C7:0 ACP => 4 H2O + 4 CO2 + 8 NADP + 4 ACP + iso-C15:0 ACP | cytosol | 2.3.1.179, 2.3.1.41 | NZ_CP042582_1_1431683_1432903 or NZ_CP042582_1_1912741_1911539 or NZ_CP042582_1_3325721_3324504 or NZ_CP042582_1_3498466_3497210 | -
b-ketoacyl synthetase (C15:0) | 15 H+ + 10 NADPH + 5 Malonyl-acyl-carrierprotein- + Fatty Acid (n-C5:0 ACP) => 5 H2O + 5 CO2 + 10 NADP + 5 ACP + pentadecanoyl-ACP (n-C15:0ACP) | cytosol | 2.3.1.179, 2.3.1.41 | NZ_CP042582_1_1431683_1432903 or NZ_CP042582_1_1912741_1911539 or NZ_CP042582_1_3325721_3324504 or NZ_CP042582_1_3498466_3497210 | -
b-ketoacyl synthetase (Iso-C16:0) | 15 H+ + 10 NADPH + 5 Malonyl-acyl-carrierprotein- + Iso-C6:0 ACP => 5 H2O + 5 CO2 + 10 NADP + 5 ACP + Iso-C16:0 ACP | cytosol | 2.3.1.179, 2.3.1.41 | NZ_CP042582_1_1431683_1432903 or NZ_CP042582_1_1912741_1911539 or NZ_CP042582_1_3325721_3324504 or NZ_CP042582_1_3498466_3497210 | -
b-ketoacyl synthetase (C17:0) | 18 H+ + 12 NADPH + 6 Malonyl-acyl-carrierprotein- + Fatty Acid (n-C5:0 ACP) => 6 H2O + 6 CO2 + 12 NADP + 6 ACP + heptadecanoyl-ACP (n-C17:0ACP) | cytosol | 2.3.1.179, 2.3.1.41 | NZ_CP042582_1_1431683_1432903 or NZ_CP042582_1_1912741_1911539 or NZ_CP042582_1_3325721_3324504 or NZ_CP042582_1_3498466_3497210 | -
MALONYL-ACPDECARBOX-RXN | H+ + Malonyl-acyl-carrierprotein- => CO2 + Acetyl-ACP | cytosol | 2.3.1.179, 2.3.1.41 | NZ_CP042582_1_1431683_1432903 or NZ_CP042582_1_1912741_1911539 or NZ_CP042582_1_3325721_3324504 or NZ_CP042582_1_3498466_3497210 | -
Acyl-[acyl-carrier-protein]:malonyl-[acyl-carrier-protein] C-acyltransferase (decarboxylating) | H+ + Malonyl-acyl-carrierprotein- + Acetyl-ACP => CO2 + Acetoacetyl-ACP + ACP | cytosol | 2.3.1.179, 2.3.1.41 | NZ_CP042582_1_1431683_1432903 or NZ_CP042582_1_1697096_1695576 or NZ_CP042582_1_1912741_1911539 or NZ_CP042582_1_1995473_1993839 or NZ_CP042582_1_2421667_2423262 or NZ_CP042582_1_289610_288066 or NZ_CP042582_1_3019365_3018400 or NZ_CP042582_1_3287269_3285674 or NZ_CP042582_1_3325721_3324504 or NZ_CP042582_1_3498466_3497210 or NZ_CP042582_1_4995552_4996958 or NZ_CP042582_1_5306979_5308640 or NZ_CP042582_1_5761636_5760167 | -

Genes: NZ_CP042582_1_1697096_1695576, NZ_CP042582_1_1995473_1993839, NZ_CP042582_1_2421667_2423262, NZ_CP042582_1_289610_288066, NZ_CP042582_1_3287269_3285674, NZ_CP042582_1_4193535_4194311, NZ_CP042582_1_4995552_4996958, NZ_CP042582_1_5306979_5308640, NZ_CP042582_1_5761636_5760167, NZ_CP042582_1_972884_972138, NZ_CP042582_1_3499693_3498959, NZ_CP042582_1_1431683_1432903, NZ_CP042582_1_1912741_1911539, NZ_CP042582_1_3019365_3018400, NZ_CP042582_1_3325721_3324504, NZ_CP042582_1_3498466_3497210

Subsystem: oleate biosynthesis IV (anaerobic)